A KEGG organism pathway
Organism: Hymenobacter tibetensis (Prokaryotes > Bacteria > Bacteroidota > Hymenobacter)
Genes are placed on KEGG's reference pathway by orthology. The organism may not use every step.

Reaction sequence 1
(1) Acetyl-[acyl-carrier protein] + Malonyl-[acyl-carrier protein] => Acetoacetyl-[acp]. Acetyl-[acyl-carrier protein] + Malonyl-[acyl-carrier protein] <=> Acetoacetyl-[acp] + CO2 + Acyl-carrier protein (R04355, EC 2.3.1.179). Catalysed by 3-oxoacyl-[acyl-carrier-protein] synthase II: fabF (MTX78_04560).
(2) Acetoacetyl-[acp] <=> (3R)-3-Hydroxybutanoyl-[acyl-carrier protein]. (3R)-3-Hydroxybutanoyl-[acyl-carrier protein] + NADP+ <=> Acetoacetyl-[acp] + NADPH + H+ (R04533, EC 1.1.1.100). Catalysed by 3-oxoacyl-[acyl-carrier protein] reductase: fabG (MTX78_06465), MTX78_21535, MTX78_24290.
(3) (3R)-3-Hydroxybutanoyl-[acyl-carrier protein] <=> But-2-enoyl-[acyl-carrier protein]. (3R)-3-Hydroxybutanoyl-[acyl-carrier protein] <=> But-2-enoyl-[acyl-carrier protein] + H2O (R04428, EC 4.2.1.59). Catalysed by UDP-3-O-[3-hydroxymyristoyl] N-acetylglucosamine deacetylase / 3-hydroxyacyl-[acyl-carrier-protein] dehydratase: MTX78_08570.
(4) But-2-enoyl-[acyl-carrier protein] <=> Butyryl-[acp]. Butyryl-[acp] + NAD+ <=> But-2-enoyl-[acyl-carrier protein] + NADH + H+ (R04429, EC 1.3.1.9). Catalysed by enoyl-[acyl-carrier protein] reductase I: MTX78_05515. Alternatively: Butyryl-[acp] + NADP+ <=> But-2-enoyl-[acyl-carrier protein] + NADPH + H+ (R04430, EC 1.3.1.10). Catalysed by enoyl-[acyl-carrier protein] reductase I: MTX78_05515.
(5) Butyryl-[acp] + Malonyl-[acyl-carrier protein] => 3-Oxohexanoyl-[acp]. Butyryl-[acp] + Malonyl-[acyl-carrier protein] <=> 3-Oxohexanoyl-[acp] + CO2 + Acyl-carrier protein (R04952, EC 2.3.1.179). Catalysed by 3-oxoacyl-[acyl-carrier-protein] synthase II: fabF.
(6) 3-Oxohexanoyl-[acp] <=> (3R)-3-Hydroxyhexanoyl-[acyl-carrier protein]. (3R)-3-Hydroxyhexanoyl-[acyl-carrier protein] + NADP+ <=> 3-Oxohexanoyl-[acp] + NADPH + H+ (R04953, EC 1.1.1.100). Catalysed by 3-oxoacyl-[acyl-carrier protein] reductase: fabG, MTX78_21535, MTX78_24290.
(7) (3R)-3-Hydroxyhexanoyl-[acyl-carrier protein] <=> trans-Hex-2-enoyl-[acp]. (3R)-3-Hydroxyhexanoyl-[acyl-carrier protein] <=> trans-Hex-2-enoyl-[acp] + H2O (R04954, EC 4.2.1.59). Catalysed by UDP-3-O-[3-hydroxymyristoyl] N-acetylglucosamine deacetylase / 3-hydroxyacyl-[acyl-carrier-protein] dehydratase: MTX78_08570.
(8) trans-Hex-2-enoyl-[acp] <=> Hexanoyl-[acp]. Hexanoyl-[acp] + NAD+ <=> trans-Hex-2-enoyl-[acp] + NADH + H+ (R04955, EC 1.3.1.9). Catalysed by enoyl-[acyl-carrier protein] reductase I: MTX78_05515. Alternatively: Hexanoyl-[acp] + NADP+ <=> trans-Hex-2-enoyl-[acp] + NADPH + H+ (R04956, EC 1.3.1.10). Catalysed by enoyl-[acyl-carrier protein] reductase I: MTX78_05515.
(9) Hexanoyl-[acp] + Malonyl-[acyl-carrier protein] => 3-Oxooctanoyl-[acp]. Hexanoyl-[acp] + Malonyl-[acyl-carrier protein] <=> 3-Oxooctanoyl-[acp] + CO2 + Acyl-carrier protein (R04957, EC 2.3.1.179). Catalysed by 3-oxoacyl-[acyl-carrier-protein] synthase II: fabF.
(10) 3-Oxooctanoyl-[acp] <=> (3R)-3-Hydroxyoctanoyl-[acyl-carrier protein]. (3R)-3-Hydroxyoctanoyl-[acyl-carrier protein] + NADP+ <=> 3-Oxooctanoyl-[acp] + NADPH + H+ (R04536, EC 1.1.1.100). Catalysed by 3-oxoacyl-[acyl-carrier protein] reductase: fabG, MTX78_21535, MTX78_24290.
(11) (3R)-3-Hydroxyoctanoyl-[acyl-carrier protein] <=> trans-Oct-2-enoyl-[acp]. (3R)-3-Hydroxyoctanoyl-[acyl-carrier protein] <=> trans-Oct-2-enoyl-[acp] + H2O (R04537, EC 4.2.1.59). Catalysed by UDP-3-O-[3-hydroxymyristoyl] N-acetylglucosamine deacetylase / 3-hydroxyacyl-[acyl-carrier-protein] dehydratase: MTX78_08570.
(12) trans-Oct-2-enoyl-[acp] <=> Octanoyl-[acp]. Octanoyl-[acp] + NAD+ <=> trans-Oct-2-enoyl-[acp] + NADH + H+ (R04958, EC 1.3.1.9). Catalysed by enoyl-[acyl-carrier protein] reductase I: MTX78_05515. Alternatively: Octanoyl-[acp] + NADP+ <=> trans-Oct-2-enoyl-[acp] + NADPH + H+ (R04959, EC 1.3.1.10). Catalysed by enoyl-[acyl-carrier protein] reductase I: MTX78_05515.
(13) Octanoyl-[acp] + Malonyl-[acyl-carrier protein] => 3-Oxodecanoyl-[acp]. Octanoyl-[acp] + Malonyl-[acyl-carrier protein] <=> 3-Oxodecanoyl-[acp] + CO2 + Acyl-carrier protein (R04960, EC 2.3.1.179). Catalysed by 3-oxoacyl-[acyl-carrier-protein] synthase II: fabF.
(14) 3-Oxodecanoyl-[acp] <=> (3R)-3-Hydroxydecanoyl-[acyl-carrier protein]. (3R)-3-Hydroxydecanoyl-[acyl-carrier protein] + NADP+ <=> 3-Oxodecanoyl-[acp] + NADPH (R04534, EC 1.1.1.100). Catalysed by 3-oxoacyl-[acyl-carrier protein] reductase: fabG, MTX78_21535, MTX78_24290.
(15) (3R)-3-Hydroxydecanoyl-[acyl-carrier protein] <=> trans-Dec-2-enoyl-[acp]. (3R)-3-Hydroxydecanoyl-[acyl-carrier protein] <=> trans-Dec-2-enoyl-[acp] + H2O (R04535, EC 4.2.1.59). Catalysed by UDP-3-O-[3-hydroxymyristoyl] N-acetylglucosamine deacetylase / 3-hydroxyacyl-[acyl-carrier-protein] dehydratase: MTX78_08570.
(16) trans-Dec-2-enoyl-[acp] <=> Decanoyl-[acp]. Decanoyl-[acp] + NAD+ <=> trans-Dec-2-enoyl-[acp] + NADH + H+ (R04961, EC 1.3.1.9). Catalysed by enoyl-[acyl-carrier protein] reductase I: MTX78_05515. Alternatively: Decanoyl-[acp] + NADP+ <=> trans-Dec-2-enoyl-[acp] + NADPH + H+ (R04962, EC 1.3.1.10). Catalysed by enoyl-[acyl-carrier protein] reductase I: MTX78_05515.
(17) Decanoyl-[acp] + Malonyl-[acyl-carrier protein] => 3-Oxododecanoyl-[acp]. Decanoyl-[acp] + Malonyl-[acyl-carrier protein] <=> 3-Oxododecanoyl-[acp] + CO2 + Acyl-carrier protein (R04963, EC 2.3.1.179). Catalysed by 3-oxoacyl-[acyl-carrier-protein] synthase II: fabF.
(18) 3-Oxododecanoyl-[acp] <=> (3R)-3-Hydroxydodecanoyl-[acyl-carrier protein]. (3R)-3-Hydroxydodecanoyl-[acyl-carrier protein] + NADP+ <=> 3-Oxododecanoyl-[acp] + NADPH + H+ (R04964, EC 1.1.1.100). Catalysed by 3-oxoacyl-[acyl-carrier protein] reductase: fabG, MTX78_21535, MTX78_24290.
(19) (3R)-3-Hydroxydodecanoyl-[acyl-carrier protein] <=> trans-Dodec-2-enoyl-[acp]. (3R)-3-Hydroxydodecanoyl-[acyl-carrier protein] <=> trans-Dodec-2-enoyl-[acp] + H2O (R04965, EC 4.2.1.59). Catalysed by UDP-3-O-[3-hydroxymyristoyl] N-acetylglucosamine deacetylase / 3-hydroxyacyl-[acyl-carrier-protein] dehydratase: MTX78_08570.
(20) trans-Dodec-2-enoyl-[acp] <=> Dodecanoyl-[acyl-carrier protein]. Dodecanoyl-[acyl-carrier protein] + NAD+ <=> trans-Dodec-2-enoyl-[acp] + NADH + H+ (R04724, EC 1.3.1.9). Catalysed by enoyl-[acyl-carrier protein] reductase I: MTX78_05515. Alternatively: Dodecanoyl-[acyl-carrier protein] + NADP+ <=> trans-Dodec-2-enoyl-[acp] + NADPH + H+ (R04725, EC 1.3.1.10). Catalysed by enoyl-[acyl-carrier protein] reductase I: MTX78_05515.
(21) Dodecanoyl-[acyl-carrier protein] + Malonyl-[acyl-carrier protein] => 3-Oxotetradecanoyl-[acp]. Dodecanoyl-[acyl-carrier protein] + Malonyl-[acyl-carrier protein] <=> 3-Oxotetradecanoyl-[acp] + CO2 + Acyl-carrier protein (R04726, EC 2.3.1.179). Catalysed by 3-oxoacyl-[acyl-carrier-protein] synthase II: fabF.
(22) 3-Oxotetradecanoyl-[acp] <=> (3R)-3-Hydroxytetradecanoyl-[acyl-carrier protein]. (3R)-3-Hydroxytetradecanoyl-[acyl-carrier protein] + NADP+ <=> 3-Oxotetradecanoyl-[acp] + NADPH + H+ (R04566, EC 1.1.1.100). Catalysed by 3-oxoacyl-[acyl-carrier protein] reductase: fabG, MTX78_21535, MTX78_24290.
(23) (3R)-3-Hydroxytetradecanoyl-[acyl-carrier protein] <=> trans-Tetradec-2-enoyl-[acp]. (3R)-3-Hydroxytetradecanoyl-[acyl-carrier protein] <=> trans-Tetradec-2-enoyl-[acp] + H2O (R04568, EC 4.2.1.59). Catalysed by UDP-3-O-[3-hydroxymyristoyl] N-acetylglucosamine deacetylase / 3-hydroxyacyl-[acyl-carrier-protein] dehydratase: MTX78_08570.
(24) trans-Tetradec-2-enoyl-[acp] <=> Tetradecanoyl-[acp]. Tetradecanoyl-[acp] + NAD+ <=> trans-Tetradec-2-enoyl-[acp] + NADH + H+ (R04966, EC 1.3.1.9). Catalysed by enoyl-[acyl-carrier protein] reductase I: MTX78_05515. Alternatively: Tetradecanoyl-[acp] + NADP+ <=> trans-Tetradec-2-enoyl-[acp] + NADPH + H+ (R04967, EC 1.3.1.10). Catalysed by enoyl-[acyl-carrier protein] reductase I: MTX78_05515.
(25) Tetradecanoyl-[acp] + Malonyl-[acyl-carrier protein] => 3-Oxohexadecanoyl-[acp]. Tetradecanoyl-[acp] + Malonyl-[acyl-carrier protein] <=> 3-Oxohexadecanoyl-[acp] + CO2 + Acyl-carrier protein (R04968, EC 2.3.1.179). Catalysed by 3-oxoacyl-[acyl-carrier-protein] synthase II: fabF.
(26) 3-Oxohexadecanoyl-[acp] <=> (3R)-3-Hydroxypalmitoyl-[acyl-carrier protein]. (3R)-3-Hydroxypalmitoyl-[acyl-carrier protein] + NADP+ <=> 3-Oxohexadecanoyl-[acp] + NADPH + H+ (R04543, EC 1.1.1.100). Catalysed by 3-oxoacyl-[acyl-carrier protein] reductase: fabG, MTX78_21535, MTX78_24290.
(27) (3R)-3-Hydroxypalmitoyl-[acyl-carrier protein] <=> trans-Hexadec-2-enoyl-[acp]. (3R)-3-Hydroxypalmitoyl-[acyl-carrier protein] <=> trans-Hexadec-2-enoyl-[acp] + H2O (R04544, EC 4.2.1.59). Catalysed by UDP-3-O-[3-hydroxymyristoyl] N-acetylglucosamine deacetylase / 3-hydroxyacyl-[acyl-carrier-protein] dehydratase: MTX78_08570.
(28) trans-Hexadec-2-enoyl-[acp] <=> Hexadecanoyl-[acp]. Hexadecanoyl-[acp] + NAD+ <=> trans-Hexadec-2-enoyl-[acp] + NADH + H+ (R04969, EC 1.3.1.9). Catalysed by enoyl-[acyl-carrier protein] reductase I: MTX78_05515. Alternatively: Hexadecanoyl-[acp] + NADP+ <=> trans-Hexadec-2-enoyl-[acp] + NADPH + H+ (R04970, EC 1.3.1.10). Catalysed by enoyl-[acyl-carrier protein] reductase I: MTX78_05515.

Reaction sequence 2 (genes listed for only part of it)
(1) Acetyl-CoA <=> Malonyl-CoA. ATP + Acetyl-CoA + HCO3- <=> ADP + Orthophosphate + Malonyl-CoA (R00742, EC 6.4.1.2). Catalysed by acetyl-CoA carboxylase, biotin carboxylase subunit: accC (MTX78_09695), accC (MTX78_11170); acetyl-CoA carboxylase carboxyl transferase subunit alpha: MTX78_12440; acetyl-CoA carboxylase carboxyl transferase subunit beta: accD (MTX78_18210); acetyl-CoA carboxylase biotin carboxyl carrier protein: accB (MTX78_09700).
(2) Malonyl-CoA => Malonyl-[acyl-carrier protein]. Malonyl-CoA + Acyl-carrier protein <=> CoA + Malonyl-[acyl-carrier protein] (R01626, EC 2.3.1.39). Catalysed by [acyl-carrier-protein] S-malonyltransferase: fabD (MTX78_06980).
(3) From the substrate of step 1: Acetyl-CoA => Acetyl-[acyl-carrier protein]. Reaction R01624. No gene is listed for this step.
(4) Acetyl-[acyl-carrier protein] + Malonyl-[acyl-carrier protein] => Acetoacetyl-[acp]. Reaction R04355 (fabF), as in step 1 of reaction sequence 1.
* Alternative to steps 3-4: Acetyl-CoA + Malonyl-[acyl-carrier protein] => Acetoacetyl-[acp]. Acetyl-CoA + Malonyl-[acyl-carrier protein] <=> Acetoacetyl-[acp] + CoA + CO2 (R10707, EC 2.3.1.180). Catalysed by 3-oxoacyl-[acyl-carrier-protein] synthase III: MTX78_07255, MTX78_09710, MTX78_10700, MTX78_01595.

Further reactions
* Hexadecanoic acid => Palmitoyl-CoA. ATP + Hexadecanoic acid + CoA <=> AMP + Palmitoyl-CoA + Diphosphate (R01280, EC 6.2.1.3). Catalysed by long-chain-fatty-acid---CoA ligase: MTX78_12075, MTX78_02500.
* Acyl-[acyl-carrier protein] + Malonyl-[acyl-carrier protein] => 3-Oxoacyl-[acyl-carrier protein]. Acyl-[acyl-carrier protein] + Malonyl-[acyl-carrier protein] <=> 3-Oxoacyl-[acyl-carrier protein] + CO2 + Acyl-carrier protein (R02768, EC 2.3.1.179). Catalysed by 3-oxoacyl-[acyl-carrier-protein] synthase II: fabF.
* 3-Oxoacyl-[acyl-carrier protein] <=> (3R)-3-Hydroxyacyl-[acyl-carrier protein]. (3R)-3-Hydroxyacyl-[acyl-carrier protein] + NADP+ <=> 3-Oxoacyl-[acyl-carrier protein] + NADPH + H+ (R02767, EC 1.1.1.100). Catalysed by 3-oxoacyl-[acyl-carrier protein] reductase: fabG, MTX78_21535, MTX78_24290.
* (3R)-3-Hydroxyacyl-[acyl-carrier protein] <=> trans-2,3-Dehydroacyl-[acyl-carrier protein]. (3R)-3-Hydroxyacyl-[acyl-carrier protein] <=> trans-2,3-Dehydroacyl-[acyl-carrier protein] + H2O (R10208, EC 4.2.1.59). Catalysed by UDP-3-O-[3-hydroxymyristoyl] N-acetylglucosamine deacetylase / 3-hydroxyacyl-[acyl-carrier-protein] dehydratase: MTX78_08570.
* trans-2,3-Dehydroacyl-[acyl-carrier protein] <=> Acyl-[acyl-carrier protein]. Acyl-[acyl-carrier protein] + NAD+ <=> trans-2,3-Dehydroacyl-[acyl-carrier protein] + NADH + H+ (R01403, EC 1.3.1.9). Catalysed by enoyl-[acyl-carrier protein] reductase I: MTX78_05515.
* trans-2,3-Dehydroacyl-[acyl-carrier protein] <=> Acyl-[acyl-carrier protein]. Acyl-[acyl-carrier protein] + NADP+ <=> trans-2,3-Dehydroacyl-[acyl-carrier protein] + NADPH + H+ (R01404, EC 1.3.1.10). Catalysed by enoyl-[acyl-carrier protein] reductase I: MTX78_05515.
* Hexadecanoyl-[acp] + Malonyl-[acyl-carrier protein] => 3-Oxostearoyl-[acp]. Hexadecanoyl-[acp] + Malonyl-[acyl-carrier protein] <=> 3-Oxostearoyl-[acp] + Acyl-carrier protein + CO2 (R07762, EC 2.3.1.179). Catalysed by 3-oxoacyl-[acyl-carrier-protein] synthase II: fabF.
* 3-Oxostearoyl-[acp] <=> (3R)-3-Hydroxyoctadecanoyl-[acyl-carrier protein]. 3-Oxostearoyl-[acp] + NADPH + H+ <=> (3R)-3-Hydroxyoctadecanoyl-[acyl-carrier protein] + NADP+ (R07763, EC 1.1.1.100). Catalysed by 3-oxoacyl-[acyl-carrier protein] reductase: fabG, MTX78_21535, MTX78_24290.
* (2E)-Octadecenoyl-[acp] <=> Octadecanoyl-[acyl-carrier protein]. (2E)-Octadecenoyl-[acp] + NADH + H+ <=> Octadecanoyl-[acyl-carrier protein] + NAD+ (R07765, EC 1.3.1.9). Catalysed by enoyl-[acyl-carrier protein] reductase I: MTX78_05515.
* Octadecanoyl-[acyl-carrier protein] => Oleoyl-[acyl-carrier protein]. Octadecanoyl-[acyl-carrier protein] + 2 Reduced ferredoxin + Oxygen + 2 H+ <=> Oleoyl-[acyl-carrier protein] + 2 Oxidized ferredoxin + 2 H2O (R03370, EC 1.14.19.2). Catalysed by acyl-[acyl-carrier protein] desaturase: MTX78_09975.
* Hexadecanoyl-[acp] => Hexadecenoyl-[acyl-carrier protein]. Hexadecanoyl-[acp] + 2 Reduced ferredoxin + Oxygen + 2 H+ <=> Hexadecenoyl-[acyl-carrier protein] + 2 Oxidized ferredoxin + 2 H2O (R08161, EC 1.14.19.2). Catalysed by acyl-[acyl-carrier protein] desaturase: MTX78_09975.
* Long-chain fatty acid => Long-chain acyl-CoA. ATP + Long-chain fatty acid + CoA <=> AMP + Diphosphate + Long-chain acyl-CoA (R00390, EC 6.2.1.3). Catalysed by long-chain-fatty-acid---CoA ligase: MTX78_12075, MTX78_02500.

Other genes on the map
* MTX78_04555: acyl carrier protein [K02078]
* MTX78_07055: acyl carrier protein [K02078]
* MTX78_13050: phosphopantetheine-binding protein [K02078]
* MTX78_02090: acyl carrier protein [K02078]

The pathway described above: Fatty acid biosynthesis - Hymenobacter tibetensis
KEGG pathway htb00061
Class: Metabolism > Lipid metabolism

Modules complete in this genome
* beta-Oxidation, acyl-CoA synthesis (M00086)
* Fatty acid biosynthesis, initiation (M00082)
* Fatty acid biosynthesis, elongation (M00083)
